RNA processing > pre-mRNA splicing > U2-type-intron-specific major spliceosome > U2 small nuclear ribonucleoprotein particle (snRNP) > splicing factor 3B complex > component SF3B4
Schrenkiella parvula, MapMan bin assignment (PLAZA 5.0)

Identifier: 16.2.1.2.4.4
Parent bin: RNA processing > pre-mRNA splicing > U2-type-intron-specific major spliceosome > U2 small nuclear ribonucleoprotein particle (snRNP) > splicing factor 3B complex

Genes assigned to this bin (1):
- Sp3g31970
